Organism: Solanum tuberosum
Source: MapMan bin assignment (Mercator4 v7, UniTato)

Serine C-palmitoyltransferase activity (10):
- LOC102584267 (uncharacterized LOC102584267)
- Soltu.DM.01G035250
- Soltu.DM.03G004320
- Soltu.DM.03G019210
- Soltu.DM.06G027570
- Soltu.DM.08G014180
- Soltu.DM.08G029860
- Soltu.DM.11G011860
- Soltu.DM.12G008520
- Sotub02g010530

Ketosphinganine reductase *(TSC10) (3):
Soltu.DM.01G013080 Soltu.DM.06G015550 Soltu.DM.06G015580

3 (6):
- Soltu.DM.01G009900
- Soltu.DM.05G005660
- Soltu.DM.05G005690
- Soltu.DM.05G005720
- Soltu.DM.05G005820
- Soltu.DM.05G005850

Delta-4 desaturase *(DSD) (1):
- Soltu.DM.10G004910

Synthase *(LOH) (7):
- Sotub11g021440
- Soltu.DM.03G028670
- Sotub03g024900
- Soltu.DM.01G047750
- Sotub11g021430
- Sotub03g024910
- Soltu.DM.05G001990

MapMan bin: Lipid metabolism > sphingolipid metabolism > ceramide biosynthesis
Identifier: 5.3.1
Parent bin: Lipid metabolism > sphingolipid metabolism
Child terms with annotated genes: Lipid metabolism > sphingolipid metabolism > ceramide biosynthesis > serine C-palmitoyltransferase activity (10); Lipid metabolism > sphingolipid metabolism > ceramide biosynthesis > ketosphinganine reductase *(TSC10) (3); 5 > 3 > 1 > 3 (6); Lipid metabolism > sphingolipid metabolism > ceramide biosynthesis > delta-4 sphingolipid desaturase *(DSD) (1); Lipid metabolism > sphingolipid metabolism > ceramide biosynthesis > ceramide synthase *(LOH) (7)
